Oxidative phosphorylation in Citrus unshiu

Class: Energy metabolism. Proteins placed by automatic annotation (unreviewed entries).

Member: cytochrome-c oxidase (EC 7.1.1.9). Genes: cox1 (CUMW_265040, A0A2H5QV99)
  4 Fe(II)-[cytochrome c] + O2 + 8 H(+)(in) = 4 Fe(III)-[cytochrome c] + 2 H2O + 4 H(+)(out) [RHEA:11436]
